Mannose type O-glycan biosynthesis - Actinomyces viscosus
KEGG pathway avc00515
Organism: Actinomyces viscosus (Prokaryotes > Bacteria > Actinomycetota > Actinomyces)
The steps and any description are KEGG's general ones. This genome's genes are matched to them by orthology.
Class: Metabolism > Glycan biosynthesis and metabolism

Biosynthesis of mammalian O-mannosyl glycans is initiated by the transfer of mannose from mannose-P-Dol to serine or threonine residue, followed by extensions with N-acetylglucosamine (GlcNAc) and galactose (Gal) to generate core M1, M2 and M3 glycans. Core M1 and M2 glycans can then be further attached by fucose residues, sialic acid terminals and sulfatded glucuroinc acid terminals. Core M3 glycan is involved in the synthesis of alpha-dystroglycan, a heavily glycosylated protein found in muscle and brain tissues. Core M3 glycan contains a tandem repeat of ribitol 5-phosphate (Rbo5P) and -alpha3-GlcA-beta3-Xyl- repeating structures. Defects of genes encoding core glycans and modified core M3 glycans are associated with various congenital diseases, such as muscular dystrophies caused by reduced O-mannosylation of alpha-dystroglycan in skeletal muscles.

Reactions:
* Dolichyl phosphate D-mannose + [Protein]-L-serine => (Man)1 (Ser/Thr)1. Dolichyl phosphate D-mannose + [Protein]-L-serine <=> Dolichyl phosphate + G13027 (R07620, EC 2.4.1.109). Catalysed by dolichyl-phosphate-mannose-protein mannosyltransferase: NCTC10951_02609.
